Thermus brockianus GE-1
=======================

Carbohydrate-active enzymes of this genome, by CAZy family (locus or protein name [GenBank protein]).
Taxonomy ID: 56956
Lineage: cellular organisms; Bacteria; Thermotogati; Deinococcota; Deinococci; Thermales; Thermaceae; Thermus
Glycoside Hydrolases (GH) in 17 proteins; GlycosylTransferases (GT) in 19 proteins; Carbohydrate Esterases (CE) in 3 proteins; Carbohydrate-Binding Modules (CBM) in 4 proteins

GH1 (1): A0O31_02479 [APD10500.1]
GH2 (1): A0O31_01568 [APD09677.1]
GH5 (1): A0O31_02347 (fragment) [APD10372.1]
GH10 (1): Endo-1,4-β-xylanase (XynA) [CDM87359.1]
GH13 (4): A0O31_01507 [APD09619.1]; A0O31_01886 [APD09973.1]; A0O31_01040 [APD09193.1]; A0O31_01488 [APD09600.1]
GH23 (1): A0O31_00558 [APD08759.1]
GH31 (1): A0O31_01078 [APD09225.1]
GH36 (1): A0O31_01574 [APD09683.1]
GH42 (1): A0O31_01573 (BgaT) [APD09682.1]
GH57 (1): A0O31_00867 [APD09038.1]
GH166 (1): A0O31_02322 [APD10349.1]
GH191 (1): A0O31_02321 (fragment) [APD10348.1]
GHnc (1): A0O31_02329 [APD10356.1]
GT2 (7): A0O31_00163 [APD08390.1]; A0O31_02235 [APD10273.1]; A0O31_01859 [APD09947.1]; A0O31_02372 (PglI) [APD10397.1]; A0O31_02536 [APD10554.1]; A0O31_00377 [APD08587.1]; A0O31_00162 [APD08389.1]
GT4 (4): A0O31_00160 [APD08387.1]; A0O31_02236 (fragment) [APD10274.1]; A0O31_02324 [APD10351.1]; A0O31_00173 [APD08400.1]
GT5 (1): A0O31_01019 [APD09174.1]
GT26 (1): A0O31_01659 [APD09767.1]
GT28 (1): A0O31_02097 (MurG) [APD10153.1]
GT35 (1): A0O31_02037 [APD10104.1]
GT51 (1): A0O31_02025 [APD10096.1]
GT119 (2): A0O31_01750 [APD09846.1]; A0O31_02098 [APD10154.1]
GT121 (1): A0O31_01391 [APD09512.1]
CE4 (1): A0O31_02461 [APD10486.1]
CE9 (1): A0O31_02342 (NagA) [APD10367.1]
CE14 (1): A0O31_02007 [APD10079.1]
CBM50 (1): A0O31_00717 [APD08904.1]
CBM50+CBM50 (1): A0O31_00858 [APD09032.1]
CBM50+CBM50+CBM50 (1): A0O31_00353 [APD08569.1]
CBM50+GHnc (1): A0O31_00359 [APD08574.1]